Glycolysis/Gluconeogenesis in Jatropha curcas
Subsystem of Jatropha curcas (marce2336/JcLipidWorflow), a genome-scale metabolic model of Jatropha curcas. It holds 24 reactions and 56 genes.

1. Glucose-6-phosphate isomerase, EC 5.3.1.9
   D-Glucose 6-phosphate <-> D-Fructose 6-phosphate  (plastid)
   Genes: PGI1

2. Fructose6PKinase, EC 2.7.1.11
   ATP + D-Fructose 6-phosphate -> H+ + D-Fructose 1,6-bisphosphate + ADP  (plastid)
   Genes: PFK5 or PFK4

3. FructoseDiphosphate aldolase, EC 4.1.2.13
   D-Fructose 1,6-bisphosphate <-> Glyceraldehyde 3-phosphate + Dihydroxyacetone phosphate  (plastid)
   Genes: FBA1 or PDE345

4. Isomerase_TriosesPl, EC 5.3.1.1
   Dihydroxyacetone phosphate <-> Glyceraldehyde 3-phosphate  (plastid)
   Genes: TIM

5. Glyceraldehyde-3-phosphate dehydrogenase, EC 1.2.1.12
   Glyceraldehyde 3-phosphate + Hydrogen phosphate + NAD+ <-> 3-Phospho-D-glyceroyl phosphate + H+ + NADH  (plastid)
   Genes: LOC105646156

6. Phosphoglycerate Kinase_plastid, EC 2.7.2.3
   3-Phospho-D-glyceroyl phosphate + ADP <-> 3-Phospho-D-glycerate + ATP  (plastid)
   Genes: LOC105646161 or LOC105646162

7. PhosphoGlycerate mutase_Plastid, EC 5.4.2.12
   3-Phospho-D-glycerate <-> D-Glycerate 2-phosphate  (plastid)
   Genes: LOC105639675 or LOC105639676

8. Plastid_Enolase, EC 4.2.1.11
   D-Glycerate 2-phosphate <-> H2O + Phosphoenolpyruvate  (plastid)
   Genes: ENO1

9. PyruvateKinase_Plastid, EC 2.7.1.40
   H+ + Phosphoenolpyruvate + ADP -> ATP + Pyruvate  (plastid)
   Genes: PKP-ALPHA or PKP3 or LOC105648344 or PKP-BETA1 or LOC105650828 or LOC105650829

10. PyruvateDehydrogenase_plastid, EC 2.3.1.12
   CoA + Pyruvate + NAD+ -> Acetyl-CoA + CO2 + NADH  (plastid)
   Genes: LTA2 or LOC105629946 or LOC105629946

11. GLC Hexokinase, EC 2.7.1.1
   D-Glucose + ATP -> D-Glucose 6-phosphate + ADP + H+  (cytosol)
   Genes: LOC105631535 or HXK2 or LOC105648314

12. Glucose-6-phosphate isomerase, EC 5.3.1.9
   D-Glucose 6-phosphate <-> D-Fructose 6-phosphate  (cytosol)
   Genes: LOC105633777

13. Phosphofructokinase, EC 2.7.1.11
   ATP + D-Fructose 6-phosphate -> ADP + D-Fructose 1,6-bisphosphate + H+  (cytosol)
   Genes: LOC105631524 or PFK2 or LOC105637812 or PFK6

14. Fructose-bisphosphate aldolase, EC 4.1.2.13
   D-Fructose 1,6-bisphosphate <-> Dihydroxyacetone phosphate + Glyceraldehyde 3-phosphate  (cytosol)
   Genes: LOC105629454 or LOC105637370 or LOC105639139

15. Triose-phosphate isomerase, EC 5.3.1.1
   Dihydroxyacetone phosphate <-> Glyceraldehyde 3-phosphate  (cytosol)
   Genes: LOC105637153 or TPI

16. Glyceraldehyde-3-phosphate dehydrogenase, EC 1.2.1.12
   Glyceraldehyde 3-phosphate + NAD+ + Hydrogen phosphate <-> 3-Phospho-D-glyceroyl phosphate + NADH + H+  (cytosol)
   Genes: LOC105633183 or LOC105640236 or LOC105644775

17. Phosphoglycerate kinase, EC 2.7.2.3
   3-Phospho-D-glyceroyl phosphate + ADP <-> 3-Phospho-D-glycerate + ATP  (cytosol)
   Genes: LOC105646161 or LOC105646162

18. Phosphoglycerate mutase, EC 5.4.2.12
   3-Phospho-D-glycerate <-> D-Glycerate 2-phosphate  (cytosol)
   Genes: LOC105649052 or LOC105639675 or LOC105639676

19. Enolase, EC 4.2.1.11
   D-Glycerate 2-phosphate <-> H2O + Phosphoenolpyruvate  (cytosol)
   Genes: ENOC or ENO1 or LOC105648575 or LOC105648577

20. Pyruvate kinase, EC 2.7.1.40
   ADP + H+ + Phosphoenolpyruvate -> ATP + Pyruvate  (cytosol)
   Genes: LOC105631147 or LOC105642341 or LOC105645098 or LOC105649624 or LOC105650407

21. Glyceraldehyde-3-phosphate dehydrogenase, EC 1.2.1.9
   Glyceraldehyde 3-phosphate + NADP+ + H2O -> 3-Phospho-D-glycerate + NADPH + 2 H+  (cytosol)
   Genes: LOC105633496 or LOC105637565

22. Fructose1_6 Biphosphatase, EC 3.1.3.11
   H2O + D-Fructose 1,6-bisphosphate -> D-Fructose 6-phosphate + Hydrogen phosphate  (cytosol)
   Genes: FBP or LOC105641442

23. Fructokinase, EC 2.7.1.4
   D-Fructose + ATP -> D-Fructose 6-phosphate + ADP + H+  (cytosol)
   Genes: LOC105628397 or LOC105631054 or LOC105634391 or LOC105643076 or LOC105648537

24. PEP Carboxykinase, EC 4.1.1.49
   Oxaloacetate + ATP -> Phosphoenolpyruvate + ADP + CO2  (cytosol)
   Genes: LOC105630760 or PCK2

Genes: LTA2, LOC105629946, PKP-ALPHA, PKP3, LOC105648344, PKP-BETA1, LOC105650828, LOC105650829, ENO1, LOC105639675, LOC105639676, LOC105646161, LOC105646162, LOC105646156, TIM, FBA1, PDE345, PFK5, PFK4, PGI1, LOC105631535, HXK2, LOC105648314, LOC105628397, LOC105631054, LOC105634391, LOC105643076, LOC105648537, LOC105633777, LOC105631524, PFK2, LOC105637812, PFK6, LOC105629454, LOC105637370, LOC105639139, LOC105637153, TPI, LOC105633183, LOC105640236, LOC105644775, LOC105633496, LOC105637565, LOC105649052, ENOC, LOC105648575, LOC105648577, LOC105631147, LOC105642341, LOC105645098, LOC105649624, LOC105650407, LOC105630760, PCK2, FBP, LOC105641442